Organism: Ovis aries

Ligands in cell-cell communication lists:
1. POSTN: listed by ConnectomeDB2025; inferred from the human pair; PMID 36325910
2. RELN: listed by ConnectomeDB2025; inferred from the human pair; PMID 36325910
3. TGFBI: listed by ConnectomeDB2025; inferred from the human pair; PMID 36325910
4. VWF: listed by ConnectomeDB2025; inferred from the human pair; PMID 30124466

Receptor: STAB2